Pathway: Polyketide sugar unit biosynthesis - Vreelandella olivaria
KEGG pathway hol00523
Organism: Vreelandella olivaria (Prokaryotes > Bacteria > other Gammaproteobacteria > Vreelandella)
Derived from the reference map by orthology, which does not show that the pathway is active here.
Class: Metabolism > Metabolism of terpenoids and polyketides

dTDP-L-Rha biosynthesis, Glc-1P => dTDP-L-Rha (module M00793, complete in this genome):
1. D-Glucose 1-phosphate => dTDP-glucose. dTTP + D-Glucose 1-phosphate <=> Diphosphate + dTDP-glucose (R02328, EC 2.7.7.24). Catalysed by glucose-1-phosphate thymidylyltransferase: HORIV_21310.
2. dTDP-glucose => dTDP-4-oxo-6-deoxy-D-glucose. dTDP-glucose <=> dTDP-4-oxo-6-deoxy-D-glucose + H2O (R06513, EC 4.2.1.46). Catalysed by dTDP-glucose 4,6-dehydratase: HORIV_21280.
3. dTDP-4-oxo-6-deoxy-D-glucose <=> dTDP-4-dehydro-beta-L-rhamnose (R06514, EC 5.1.3.13). Catalysed by dTDP-4-dehydrorhamnose 3,5-epimerase: HORIV_21330.
4. dTDP-4-dehydro-beta-L-rhamnose => dTDP-L-rhamnose. dTDP-L-rhamnose + NADP+ <=> dTDP-4-dehydro-beta-L-rhamnose + NADPH + H+ (R02777, EC 1.1.1.133). Catalysed by dTDP-4-dehydrorhamnose reductase: HORIV_21290, HORIV_01790.

Compounds on the reference map, across all species:
D-Glucose 1-phosphate; dTDP-4-dehydro-beta-L-rhamnose; dTDP-glucose; dTDP-6-deoxy-beta-L-talose; dTDP-L-rhamnose; dTDP-4-amino-4,6-dideoxy-D-glucose; dTDP-D-glucuronate; dTDP-3,4-dioxo-2,6-dideoxy-D-glucose; dTDP-D-fucose; dTDP-4-dimethylamino-4,6-dideoxy-5-C-methyl-D-allose; dTDP-4-oxo-5-C-methyl-L-rhamnose; dTDP-4-amino-4,6-dideoxy-5-C-methyl-D-allose; dTDP-4-oxo-6-deoxy-D-glucose; dTDP-3-oxo-6-deoxy-D-glucose; dTDP-3-oxo-4,6-dideoxy-D-glucose; dTDP-3-amino-3,4,6-trideoxy-D-glucose; dTDP-D-desosamine; dTDP-6-deoxy-D-allose; dTDP-3-methyl-4-oxo-2,6-dideoxy-L-allose; dTDP-L-mycarose; Maltol; dTDP-L-megosamine; dTDP-L-olivose; dTDP-L-oleandrose; dTDP-4-oxo-2,6-dideoxy-D-glucose; dTDP-3-amino-3,6-dideoxy-D-glucose; dTDP-4-oxo-6-deoxy-D-allose; dTDP-4-oxo-2,6-dideoxy-L-mannose; dTDP-4-oxo-2,6-dideoxy-D-allose; dTDP-D-mycaminose; dTDP-3-amino-2,3,6-trideoxy-4-keto-D-glucose; dTDP-5-dimethyl-L-lyxose; dTDP-3-oxo-2,6-dideoxy-D-glucose; dTDP-2,6-dideoxy-D-kanosamine; dTDP-D-angolosamine; dTDP-4-oxo-2,3,6-trideoxy-D-glucose; dTDP-4-amino-2,3,4,6-tetradeoxy-D-glucose; dTDP-D-forosamine; dTDP-3-methyl-4-oxo-2,6-dideoxy-D-glucose; dTDP-3-amino-3,6-dideoxy-alpha-D-galactopyranose; dTDP-3-dimethylamino-3,6-dideoxy-alpha-D-galactopyranose; dTDP-3-dehydro-6-deoxy-alpha-D-galactopyranose; dTDP-3-acetamido-3,6-dideoxy-alpha-D-galactopyranose; dTDP-alpha-D-fucofuranose; dTDP-3-O-methyl-4-oxo-2,6-dideoxy-L-mannose; dTDP-3-N,N-dimethylamino-2,3,6-trideoxy-4-keto-D-glucose; dTDP-3-N,N-dimethylamino-4-oxo-2,3,6-trideoxy-L-allose; dTDP-4-hydroxyamino-4,6-dideoxy-alpha-D-glucose; dTDP-4-deoxy-4-thio-alpha-D-digitoxose; dTDP-3-O-methyl-beta-L-rhamnose; dTDP-4-oxo-alpha-D-xylose; dTDP-4-oxo-2-deoxy-alpha-D-pentos-2-ene; dTDP-4-oxo-2-deoxy-beta-L-xylose; dTDP-4-amino-2,4-dideoxy-beta-L-xylose; dTDP-4-methylamino-2,4-dideoxy-beta-L-xylose; dTDP-4-ethylamino-3-O-methyl-2,4-dideoxy-L-threo-pentopyranose; dTDP-3-methyl-4-oxo-alpha-D-ribopyranose; dTDP-madurosamine

Modules complete in this genome:
- dTDP-L-Rha biosynthesis, Glc-1P => dTDP-L-Rha (M00793)

Related pathways:
- Novobiocin biosynthesis; Amino sugar and nucleotide sugar metabolism; Streptomycin biosynthesis
